Glycosylphosphatidylinositol-anchor biosynthesis in Babjeviella inositovora NRRL Y-12698

Class: Glycolipid biosynthesis. Proteins placed by automatic annotation (unreviewed entries).

Other members. Genes: BABINDRAFT_41822 (A0A1E3QHV6), BABINDRAFT_162347 (A0A1E3QLQ5), BABINDRAFT_161472 (A0A1E3QQJ7), BABINDRAFT_161223 (A0A1E3QRD9), BABINDRAFT_160827 (A0A1E3QS83), BABINDRAFT_170986 (A0A1E3QSB5), BABINDRAFT_160931 (A0A1E3QSS8), BABINDRAFT_165025 (A0A1E3QUZ1), BABINDRAFT_111099 (A0A1E3QVS5), BABINDRAFT_160030 (A0A1E3QVV0), BABINDRAFT_159103 (A0A1E3QY64), BABINDRAFT_159273 (A0A1E3QYK6), BABINDRAFT_159380 (A0A1E3QZ42), BABINDRAFT_159438 (A0A1E3QZC5), BABINDRAFT_31717 (A0A1E3QZZ3), BABINDRAFT_31375 (A0A1E3R0V8)
